Monobactam biosynthesis - Desulfosarcina variabilis
KEGG pathway dvr00261
Organism: Desulfosarcina variabilis (Prokaryotes > Bacteria > Thermodesulfobacteriota > Desulfosarcina)
Derived from the reference map by orthology, which does not show that the pathway is active here.
Only part of this genome's gene assignments is listed here.
Class: Metabolism > Biosynthesis of other secondary metabolites

Monobactams are beta-lactam antibiotics containing a monocyclic beta-lactam nucleus, which is structurally different from penicillin and cephalosporin core structures with another fused ring. This diagram shows biosynthesis of nocardicin A, a naturally occurring monobactam, via the pentapeptide formed by condensation of L-4-hydroxyphenylglycine (L-pHPG), L-arginine and L-serine. Other naturally occurring monobactams are also shown but the biosynthetic pathway is not yet fully characterized. Sulfazecin and other 3-aminomonobactamic acid derivatives are derived from serine or threonine, and tabtoxinine-beta-lactam is a phytotoxin. Aztreonam, a synthetic monobactam originally isolated as SQ 26,180 from Chromobacterium violaceum, is the first clinically used monobactam.

Reactions
* L-Aspartate => 4-Phospho-L-aspartate. ATP + L-Aspartate <=> ADP + 4-Phospho-L-aspartate (R00480, EC 2.7.2.4). Catalysed by aspartate kinase: Dvar_32840.

Other genes on the map
* Dvar_23870: Asd: aspartate-semialdehyde dehydrogenase [K00133; EC 1.2.1.11]
